Organism: Rothia terrae. Proteins placed by automatic annotation (unreviewed entries).

Member: phosphatidylglycerol--prolipoprotein diacylglyceryl transferase (EC 2.5.1.145). Genes: lgt (IDM49_06965, A0A7H2BBG0)
  L-cysteinyl-[prolipoprotein] + a 1,2-diacyl-sn-glycero-3-phospho-(1'-sn-glycerol) = an S-1,2-diacyl-sn-glyceryl-L-cysteinyl-[prolipoprotein] + sn-glycerol 1-phosphate + H(+) [RHEA:56712]

Pathway: lipoprotein biosynthesis (diacylglyceryl transfer) (protein modification) in Rothia terrae.
